A KEGG organism pathway
Organism: Corynebacterium dentalis WGS1543
The steps and any description are KEGG's general ones. This genome's genes are matched to them by orthology.
Only part of this genome's gene assignments is listed here.

Reactions:
  Selenate => Adenylyl selenate. ATP + Selenate <=> Diphosphate + Adenylyl selenate (R04929, EC 2.7.7.4). Catalysed by sulfate adenylyltransferase subunit 2: cysD (ACF3NM_09905).

The pathway described above: Selenocompound metabolism - Corynebacterium dentalis WGS1543
KEGG pathway cden00450
Class: Metabolism > Metabolism of other amino acids
